Guanine degradation in Lichenicoccus roseus

Class: Purine metabolism. Proteins placed by automatic annotation (unreviewed entries).

Sub-pathway: xanthine from guanine
Step 1 of 1: guanine deaminase (EC 3.5.4.3). Genes: guaD (FE263_06055, A0A5R9JFD3)
  guanine + H2O + H(+) = xanthine + NH4(+) [RHEA:14665]
